Polypeptide chain elongation in Anoxybacillus kestanbolensis

Class: Protein biosynthesis. Proteins placed by automatic annotation (unreviewed entries).

Other members. Genes: efp (BO219_05760, A0A1V3FT78)
